adenine and adenosine salvage VI

Organism: Marchantia polymorpha
Source: MpolymorphaCyc enzyme list, placed on PMN pathways by enzyme name (computationally predicted pathway/genome database)

Identifier: PWY-6619
Pathway class: Adenine and Adenosine Salvage
Evidence in the reference record: computational

Summary (from the reference record of this pathway):
Adenosine nucleotides can be synthesized de novo. In that route AMP (AMP) is synthesized via inosine-5'-phosphate (IMP) and adenylo-succinate, which is converted to AMP by the action of adenylosuccinate lyase (see adenosine nucleotides de novo biosynthesis). Note that the free base adenine or the ribonucleoside adenosine are not produced via the de novo pathway. Many organisms can also recycle adenosine nucleotides by a combination of degradation and salvage pathways. The degradation pathways are responsible for the conversion of the nucleotides to the nucleoside (adenosine) and free base form (adenine), and further degradation to compounds that can be catabolized to basic building blocks (for example, see adenosine nucleotides degradation II). However, both adenosine and adenine can be salvaged by certain enzymes, and be converted back to nucleotide form. The enzyme adenosine kinase (EC 2.7.1.20) can phosphorylate adenosine directly to the mono-nucleotide AMP. The enzyme has been described in bacteria, yeast, plants and animals [PMID 5092557, 8577746, 11115893, 16511094, 17869216, 19329636]. Other routes from adenosine to AMP involve two steps, and are described in adenine and adenosine salvage I and adenine and adenosine salvage II. Either of these routes enables the organism to salvage the degradation products of adenosine nucleotides, and recycle them back to nucleotide form.

Reactions in order:
1. adenosine + ATP => H+ + AMP + ADP (EC 2.7.1.20; ADENOSINE-KINASE-RXN)
   enzyme: adenosine kinase, encoded by Mapoly0036s0103

Genes (1): Mapoly0036s0103
